Organism: Epilithonimonas vandammei. Proteins placed by automatic annotation (unreviewed entries).

Sub-pathway: FAD from FMN
Step 1 of 1: FAD synthase (EC 2.7.7.2); riboflavin kinase (EC 2.7.1.26). Genes: EIB74_09775 (A0A3G8Y4E1)
  FMN + ATP + H(+) = FAD + diphosphate [RHEA:17237]
  riboflavin + ATP = FMN + ADP + H(+) [RHEA:14357]

Pathway: FAD biosynthesis (cofactor biosynthesis) in Epilithonimonas vandammei.
